Pathway: Carbon fixation pathways in prokaryotes - Thermoflavifilum sp.
KEGG pathway theo00720
Organism: Thermoflavifilum sp. (Prokaryotes > Bacteria > Bacteroidota > Thermoflavifilum)
The steps and any description are KEGG's general ones. This genome's genes are matched to them by orthology.
Class: Metabolism > Energy metabolism

Carbon fixation is an important pathway for autotrophs living in various environments. Plants and cyanobacteria fix CO2 as organic compounds using solar energy mainly by the reductive pentose phosphate cycle (also called Calvin cycle, Calvin-Benson cycle, or Calvin-Benson-Bassham cycle). There are, at least, five additional carbon fixation pathways known to exist in autotrophic bacteria and archaea, which differ in reducing compounds, energy source, and oxygen sensitivity of enzymes. (i) The reductive citric acid cycle (Arnon-Buchanan cycle) is found in microaerophiles and anaerobes, such as green sulfur bacteria. In one complete turn of this cycle, four molecules of CO2 are fixed by the enzymes that are sensitive to oxygen, resulting in the production of one molecule of oxaloacetate, which is itself an intermediate of the cycle. (ii) The reductive acetyl-CoA pathway (Wood-Ljungdahl pathway) is found in strictly anaerobic bacteria and archaea (Proteobacteria, Planctomycetes, Spirochaetes, and Euryarchaeota), some of which are methane-forming. A bifunctional enzyme, carbon monoxide dehydrogenase/acetyl-CoA synthase, catalyzes the reactions from CO2 to CO and from CO2 to a methyl group, and then to generate acetyl-CoA. (iii) The 3-hydroxypropionate bicycle is found in some green non-sulphur bacteria of the family Chloroflexaceae. In one complete turn of this bicycle, three molecules of bicarbonate are converted into one molecule of pyruvate. In addition, this bicycle provides the secondary benefit of useful intermediates for biosynthesis: acetyl-CoA, glyoxylate, and succinyl-CoA. (iv) The hydroxypropionate-hydroxybutyrate cycle is found in aerobic Crenarchaeota, Acidianus, Metallosphaera, and Sulfolobales. Some of the intermediates and the carboxylation reactions are the same as in the 3-hydroxypropionate bicycle. One complete turn of this cycle generates two molecules of acetyl-CoA, one of which is reutilized in the the cycle and the other is removed for cell material biosynthesis. (v) The dicarboxylate-hydroxybutyrate cycle was named after its intermediates: succinate (a kind of dicarboxylate) and hydroxybutyrate. This cycle has been found only in Ignicoccus hospitals, a strictly anaerobic hyperthermophilic archaea. Recent genome study suggests that this cycle may exist in Desulfurococcales (to which Ignicoccus belongs) and Thermoproteales (a taxon close to the origin of archaea). The first half of the cycle, from acetyl-CoA to succinate-CoA, corresponds to the reductive citric acid cycle and the latter half of the cycle, from succinate-CoA to two molecules of acetyl-CoA, corresponds to the hydroxypropionate-hydroxybutyrate cycle.

## Reductive citrate cycle (Arnon-Buchanan cycle) (module M00173, partly present)
1) Acetyl-CoA => Pyruvate. 2 Reduced ferredoxin + Acetyl-CoA + CO2 + 2 H+ <=> 2 Oxidized ferredoxin + Pyruvate + CoA (R01196, EC 1.2.7.11). Catalysed by 2-oxoglutarate/2-oxoacid ferredoxin oxidoreductase subunit beta: IMW88_02695.
2) Pyruvate => Phosphoenolpyruvate. Reaction R00199 or R00206. No gene is listed for this step.
3) Phosphoenolpyruvate => Oxaloacetate. Orthophosphate + Oxaloacetate <=> H2O + Phosphoenolpyruvate + CO2 (R00345, EC 4.1.1.31). Catalysed by phosphoenolpyruvate carboxylase: IMW88_02085.
4) Oxaloacetate => (S)-Malate. (S)-Malate + NAD+ <=> Oxaloacetate + NADH + H+ (R00342, EC 1.1.1.37). Catalysed by malate dehydrogenase: mdh (IMW88_11230).
5) (S)-Malate <=> Fumarate. (S)-Malate <=> Fumarate + H2O (R01082, EC 4.2.1.2). Catalysed by fumarate hydratase, class II: fumC (IMW88_02595).
6) Fumarate <=> Succinate. Quinone + Succinate <=> Hydroquinone + Fumarate (R02164, EC 1.3.5.1). Catalysed by succinate dehydrogenase flavoprotein subunit: IMW88_07860; succinate dehydrogenase iron-sulfur subunit: IMW88_07865; succinate dehydrogenase cytochrome b subunit: IMW88_07855.
7) Succinate => Succinyl-CoA. ATP + Succinate + CoA <=> ADP + Orthophosphate + Succinyl-CoA (R00405, EC 6.2.1.5). Catalysed by succinyl-CoA synthetase alpha subunit: sucD (IMW88_05795); succinyl-CoA synthetase beta subunit: sucC (IMW88_09385).
8) Succinyl-CoA => 2-Oxoglutarate. 2 Reduced ferredoxin + Succinyl-CoA + CO2 + 2 H+ <=> 2 Oxidized ferredoxin + 2-Oxoglutarate + CoA (R01197, EC 1.2.7.11, 1.2.7.3). Catalysed by 2-oxoglutarate/2-oxoacid ferredoxin oxidoreductase subunit beta: IMW88_02695.
9) 2-Oxoglutarate => Isocitrate. Isocitrate + NADP+ <=> 2-Oxoglutarate + CO2 + NADPH + H+ (R00267, EC 1.1.1.42). Catalysed by isocitrate dehydrogenase: icd (IMW88_09375), IMW88_10555.
10) Isocitrate => cis-Aconitate. Isocitrate <=> cis-Aconitate + H2O (R01900, EC 4.2.1.3). Catalysed by aconitate hydratase: acnA (IMW88_11805).
11) cis-Aconitate => Citrate. Citrate <=> cis-Aconitate + H2O (R01325, EC 4.2.1.3). Catalysed by aconitate hydratase: acnA.
12) Citrate => (3S)-Citryl-CoA. Reaction R01322. No gene is listed for this step.
13) (3S)-Citryl-CoA => Oxaloacetate + Acetyl-CoA. Reaction R00354. No gene is listed for this step.

## Further reactions
Acetyl-CoA => Malonyl-CoA. ATP + Acetyl-CoA + HCO3- <=> ADP + Orthophosphate + Malonyl-CoA (R00742, EC 6.4.1.2). Catalysed by acetyl-CoA carboxylase, biotin carboxylase subunit: accC (IMW88_11210); acetyl-CoA carboxylase carboxyl transferase subunit alpha: IMW88_00600; acetyl-CoA carboxylase carboxyl transferase subunit beta: IMW88_00225; acetyl-CoA carboxylase biotin carboxyl carrier protein: accB (IMW88_11215).
Acetoacetyl-CoA => Acetyl-CoA. 2 Acetyl-CoA <=> CoA + Acetoacetyl-CoA (R00238, EC 2.3.1.9). Catalysed by acetyl-CoA C-acetyltransferase: IMW88_00140.
10-Formyltetrahydrofolate => 5,10-Methenyltetrahydrofolate. 5,10-Methenyltetrahydrofolate + H2O <=> 10-Formyltetrahydrofolate + H+ (R01655, EC 3.5.4.9). Catalysed by methylenetetrahydrofolate dehydrogenase (NADP+) / methenyltetrahydrofolate cyclohydrolase: IMW88_00980.
5,10-Methenyltetrahydrofolate => 5,10-Methylenetetrahydrofolate. 5,10-Methylenetetrahydrofolate + NADP+ <=> 5,10-Methenyltetrahydrofolate + NADPH (R01220, EC 1.5.1.5). Catalysed by methylenetetrahydrofolate dehydrogenase (NADP+) / methenyltetrahydrofolate cyclohydrolase: IMW88_00980.
5,10-Methylenetetrahydrofolate => 5-Methyltetrahydrofolate. 5-Methyltetrahydrofolate + NAD+ <=> 5,10-Methylenetetrahydrofolate + NADH + H+ (R07168, EC 1.5.1.54). Catalysed by methylenetetrahydrofolate reductase (NADH): metF (IMW88_05815).
Acetate => Acetyl-CoA. ATP + Acetate + CoA <=> AMP + Diphosphate + Acetyl-CoA (R00235, EC 6.2.1.1). Catalysed by acetyl-CoA synthetase: acs (IMW88_02675).
